Organism: Solanum lycopersicum
Source: MapMan bin assignment (PLAZA 5.0)

Genes assigned to this bin (1):
- LOC101244134 (UDP-glycosyltransferase TURAN)

MapMan bin: Protein modification > glycosylation > N-linked glycosylation > dolichol-phosphate-linked oligosaccharide precursor assembly > beta-1,4-mannosyl-transferase (ALG1)
Identifier: 18.1.1.4.3
Parent bin: Protein modification > glycosylation > N-linked glycosylation > dolichol-phosphate-linked oligosaccharide precursor assembly
